Hypericibacter-adhaerens (paromita98/RECONSTRUCTION-OF-GENOME-SCALE-METABOLIC-MODEL): pyruvate to cytochrome bd oxidase electron transfer
Organism: Hypericibacter adhaerens
3 reactions and 2 genes.

reaction | equation | compartment | EC | gene rule | PMID
cytochrome oxidase bd (ubiquinol-8: 2 protons) (periplasm) | 2 H+ [cytosol] + 0.5 O2 [cytosol] + Ubiquinol-8 [cytosol] => H2O [cytosol] + 2 H+ [extracellular space] + Ubiquinone-8 [cytosol] | several | 7.1.1.7, 1.10.3.14 | NZ_CP042582_1_3568160_3569545 | -
pyruvic (cytochrome b1) dehydrogenase | H2O + Pyruvate + Ubiquinone-8 => CO2 + Acetate + Ubiquinol-8 | cytosol | 1.2.5.1, 1.2.2.2 | NZ_CP042582_1_653930_652212 | -
ubiquinol oxidase | 4 H+ [cytosol] + O2 [cytosol] + 2 Ubiquinol-8 [cytosol] => 2 H2O [cytosol] + 4 H+ [extracellular space] + 2 Ubiquinone-8 [cytosol] | several | 7.1.1.7, 1.10.3.14 | NZ_CP042582_1_3568160_3569545 | -